# O-Antigen nucleotide sugar biosynthesis - Symmachiella dynata
KEGG pathway sdyn00541
Organism: Symmachiella dynata (Prokaryotes > Bacteria > Planctomycetota > Symmachiella)
Projected from a reference pathway through KEGG orthologs, so not all of it need apply to this organism.
Class: Metabolism > Glycan biosynthesis and metabolism

The O-antigen is a repetitive glycan polymer with a repeat unit of two to six sugar residues, and comprises the outermost and immunogenic domain of the lipopolysaccharide (map00540). Most of the sugar residues are derived from nucleotide sugars and the genes for their biosynthesis seem to be well conserved among Gram-negative bacterial species. They include UDP-sugars synthesized from Glc-1P via UDP-Glc or from GlcNAc-1P via UDP-GlcNAc, GDP-sugars synthesized from Fru-6P via GDP-Man, and dTDP-sugars and CDP-sugars synthesized from Glc-1P via dTDP-Glc and CDP-Glc, respectively. CMP-sugars are also synthesized from UDP-GlcNAc. The O-antigen nucleotide sugar biosynthesis genes often form gene clusters with glycosyltransferase genes and other processing genes such as for translocation and polymerization.

[dTDP-L-Rha biosynthesis, Glc-1P => dTDP-L-Rha (module M00793, complete in this genome)]
1. D-Glucose 1-phosphate => dTDP-glucose. dTTP + D-Glucose 1-phosphate <=> Diphosphate + dTDP-glucose (R02328, EC 2.7.7.24). Catalysed by glucose-1-phosphate thymidylyltransferase: rmlA1 (Mal52_57110).
2. dTDP-glucose => dTDP-4-oxo-6-deoxy-D-glucose. dTDP-glucose <=> dTDP-4-oxo-6-deoxy-D-glucose + H2O (R06513, EC 4.2.1.46). Catalysed by dTDP-glucose 4,6-dehydratase: rfbB_2 (Mal52_51680).
3. dTDP-4-oxo-6-deoxy-D-glucose <=> dTDP-4-dehydro-beta-L-rhamnose (R06514, EC 5.1.3.13). Catalysed by dTDP-4-dehydrorhamnose 3,5-epimerase: rmlC (Mal52_49870), rfbC (Mal52_56750).
4. dTDP-4-dehydro-beta-L-rhamnose => dTDP-L-rhamnose. dTDP-L-rhamnose + NADP+ <=> dTDP-4-dehydro-beta-L-rhamnose + NADPH + H+ (R02777, EC 1.1.1.133). Catalysed by dTDP-4-dehydrorhamnose reductase: strL (Mal52_18330), Mal52_44350.

[GDP-D-Rha4N biosynthesis, Fru-6P => GDP-D-Rha4N (module M01006, complete in this genome)]
1. D-Fructose 6-phosphate => D-Mannose 6-phosphate. D-Mannose 6-phosphate <=> D-Fructose 6-phosphate (R00772, EC 5.3.1.8). Catalysed by mannose-6-phosphate isomerase: gmuF (Mal52_34680).
2. D-Mannose 6-phosphate <=> D-Mannose 1-phosphate (R01818, EC 5.4.2.8). Catalysed by phosphomannomutase: algC_1 (Mal52_23310), algC_2 (Mal52_43810).
3. D-Mannose 1-phosphate <=> GDP-mannose. GTP + D-Mannose 1-phosphate <=> Diphosphate + GDP-mannose (R00885, EC 2.7.7.13). Catalysed by mannose-1-phosphate guanylyltransferase: manC (Mal52_06600).
4. GDP-mannose => GDP-4-dehydro-6-deoxy-D-mannose. GDP-mannose <=> GDP-4-dehydro-6-deoxy-D-mannose + H2O (R00888, EC 4.2.1.47). Catalysed by GDPmannose 4,6-dehydratase: gmd_1 (Mal52_11930), gmd_2 (Mal52_20710).
5. GDP-4-dehydro-6-deoxy-D-mannose => GDP-4-amino-4,6-dideoxy-alpha-D-mannose. GDP-4-amino-4,6-dideoxy-alpha-D-mannose + 2-Oxoglutarate <=> GDP-4-dehydro-6-deoxy-D-mannose + L-Glutamate (R10460, EC 2.6.1.102). Catalysed by perosamine synthetase: epsN (Mal52_04160), btrR (Mal52_28790).

[UDP-ManNAcA biosynthesis, UDP-GlcNAc => UDP-ManNAcA (module M01014, complete in this genome)]
1. UDP-N-acetyl-alpha-D-glucosamine <=> UDP-N-acetyl-D-mannosamine (R00420, EC 5.1.3.14). Catalysed by UDP-N-acetylglucosamine 2-epimerase (non-hydrolysing): wbpI (Mal52_03760), wecB (Mal52_17920).
2. UDP-N-acetyl-D-mannosamine => UDP-N-acetyl-D-mannosaminouronate. UDP-N-acetyl-D-mannosamine + 2 NAD+ + H2O <=> UDP-N-acetyl-D-mannosaminouronate + 2 NADH + 2 H+ (R03317, EC 1.1.1.336). Catalysed by UDP-N-acetyl-D-mannosaminuronic acid dehydrogenase: wbpA_1 (Mal52_17930).

[CDP-Abe biosynthesis, Glc-1P => CDP-Abe (module M01030, partly present)]
1. D-Glucose 1-phosphate <=> CDP-glucose. CTP + D-Glucose 1-phosphate <=> Diphosphate + CDP-glucose (R00956, EC 2.7.7.33). Catalysed by glucose-1-phosphate cytidylyltransferase: rfbF (Mal52_21020).
2. CDP-glucose => CDP-4-dehydro-6-deoxy-D-glucose. CDP-glucose <=> CDP-4-dehydro-6-deoxy-D-glucose + H2O (R02426, EC 4.2.1.45). Catalysed by CDP-glucose 4,6-dehydratase: rfbG (Mal52_56770).
3. CDP-4-dehydro-6-deoxy-D-glucose => CDP-4-dehydro-3,6-dideoxy-D-glucose. Reaction R03391 or R03392. No gene is listed for this step.
4. CDP-4-dehydro-3,6-dideoxy-D-glucose => CDP-abequose. Reaction R08711. No gene is listed for this step.

[Further reactions]
* UDP-glucose => UDP-glucuronate. UDP-glucose + H2O + 2 NAD+ <=> UDP-glucuronate + 2 NADH + 2 H+ (R00286, EC 1.1.1.22). Catalysed by UDPglucose 6-dehydrogenase: tuaD (Mal52_51690).
* UDP-N-acetyl-alpha-D-glucosamine => UDP-N-acetyl-2-amino-2-deoxy-D-glucuronate. UDP-N-acetyl-alpha-D-glucosamine + 2 NAD+ + H2O <=> UDP-N-acetyl-2-amino-2-deoxy-D-glucuronate + 2 NADH + 2 H+ (R00421, EC 1.1.1.136). Catalysed by UDP-N-acetyl-D-glucosamine dehydrogenase: wbpA_2 (Mal52_55810).
* UDP-N-acetyl-2-amino-2-deoxy-D-glucuronate => UDP-2-acetamido-2-deoxy-alpha-D-ribo-hex-3-uluronate. UDP-N-acetyl-2-amino-2-deoxy-D-glucuronate + NAD+ <=> UDP-2-acetamido-2-deoxy-alpha-D-ribo-hex-3-uluronate + NADH + H+ (R10140, EC 1.1.1.335). Catalysed by UDP-N-acetyl-2-amino-2-deoxyglucuronate dehydrogenase: gfo_2 (Mal52_02280).
* GDP-4-dehydro-6-deoxy-D-mannose => GDP-L-fucose. GDP-L-fucose + NADP+ <=> GDP-4-dehydro-6-deoxy-D-mannose + NADPH + H+ (R05692, EC 1.1.1.271). Catalysed by GDP-L-fucose synthase: fcl (Mal52_11940).
* N-Acetyl-alpha-D-glucosamine 1-phosphate => UDP-N-acetyl-alpha-D-glucosamine. UTP + N-Acetyl-alpha-D-glucosamine 1-phosphate <=> Diphosphate + UDP-N-acetyl-alpha-D-glucosamine (R00416, EC 2.7.7.23). Catalysed by bifunctional UDP-N-acetylglucosamine pyrophosphorylase / glucosamine-1-phosphate N-acetyltransferase: glmU (Mal52_56380).

[Other genes on the map]
* galE_3 (Mal52_12350): UDP-glucose 4-epimerase [K01784; EC 5.1.3.2]
* Mal52_12880: UDP-glucose 4-epimerase [K01784; EC 5.1.3.2]
* galE_4 (Mal52_33260): UDP-glucose 4-epimerase [K01784; EC 5.1.3.2]
* strE (Mal52_46000): dTDP-glucose 4,6-dehydratase [K01784; EC 5.1.3.2]
* rfbB_1 (Mal52_11700): dTDP-glucose 4,6-dehydratase [K08679; EC 5.1.3.6]

[Compounds on the reference map, across all species]
UDP-glucose; UDP-N-acetyl-alpha-D-glucosamine; UDP-alpha-D-galactose; D-Fructose 6-phosphate; GDP-mannose; D-Glucose 1-phosphate; CMP-N-acetylneuraminate; UDP-glucuronate; UDP-N-acetyl-D-galactosamine; N-Acetylneuraminate; D-Mannose 6-phosphate; GDP-L-fucose; CDP-glucose; UDP-D-galacturonate; D-Mannose 1-phosphate; N-Acetyl-D-mannosamine; dTDP-4-dehydro-beta-L-rhamnose; dTDP-glucose; UDP-N-acetyl-D-mannosamine; CDP-4-dehydro-6-deoxy-D-glucose; GDP-4-dehydro-6-deoxy-D-mannose; CDP-abequose; UDP-L-iduronate; GDP-6-deoxy-D-talose; GDP-6-deoxy-D-mannose; dTDP-6-deoxy-beta-L-talose; dTDP-L-rhamnose; CDP-3,6-dideoxy-D-glucose; CDP-3,6-dideoxy-D-mannose; UDP-alpha-D-galactofuranose; dTDP-4-amino-4,6-dideoxy-D-glucose; CDP-4-dehydro-3,6-dideoxy-D-glucose; dTDP-4-amino-4,6-dideoxy-D-galactose; N-Acetyl-alpha-D-glucosamine 1-phosphate; UDP-N-acetyl-2-amino-2-deoxy-D-glucuronate; UDP-2-acetamido-4-dehydro-2,6-dideoxyglucose; UDP-2-acetamido-4-amino-2,4,6-trideoxy-alpha-D-glucose; dTDP-4-acetamido-4,6-dideoxy-D-glucose; UDP-N-acetyl-D-mannosaminouronate; dTDP-D-fucose; dTDP-4-oxo-6-deoxy-D-glucose; dTDP-3-oxo-6-deoxy-D-glucose; dTDP-3-amino-3,6-dideoxy-D-glucose; UDP-N-acetyl-D-galactosaminuronic acid; CDP-4-dehydro-3,6-dideoxy-D-glucose epimer; CDP-ascarylose; UDP-2,3-diacetamido-2,3-dideoxy-alpha-D-glucuronate; UDP-2,3-diacetamido-2,3-dideoxy-alpha-D-mannuronate; UDP-2-acetamido-2,6-dideoxy-beta-L-arabino-hexos-4-ulose; dTDP-3-amino-3,6-dideoxy-alpha-D-galactopyranose; dTDP-3-dehydro-6-deoxy-alpha-D-galactopyranose; UDP-4-amino-4,6-dideoxy-N-acetyl-beta-L-altrosamine; UDP-2,4-bis(acetamido)-2,4,6-trideoxy-beta-L-altropyranose; 2,4-Bis(acetamido)-2,4,6-trideoxy-beta-L-altropyranose; Pseudaminic acid; CMP-pseudaminic acid; dTDP-3-acetamido-3,6-dideoxy-alpha-D-galactopyranose; UDP-2-acetamido-3-amino-2,3-dideoxy-alpha-D-glucuronate; UDP-2-acetamido-2-deoxy-alpha-D-ribo-hex-3-uluronate; dTDP-4-acetamido-4,6-dideoxy-alpha-D-galactose; GDP-4-dehydro-3,6-dideoxy-alpha-D-mannose; GDP-beta-L-colitose; GDP-4-amino-4,6-dideoxy-alpha-D-mannose; GDP-4-acetamido-4,6-dideoxy-alpha-D-mannose; dTDP-alpha-D-fucofuranose; UDP-2-acetamido-2,6-dideoxy-beta-L-talose; UDP-2-acetamido-2,6-dideoxy-beta-L-lyxo-4-hexulose; UDP-N-acetyl-beta-L-fucosamine; UDP-2-acetamido-2-deoxy-alpha-D-galacturonamide; UDP-2,3-dideoxy-2-acetamido-3-acetamidino-alpha-D-mannuronic acid; UDP-2-acetamido-4-(D-alanylamino)-2,4,6-trideoxy-alpha-D-glucopyranose; UDP-2-acetamido-4-(D-alanylamino)-2,4,6-trideoxy-alpha-D-mannopyranose; 2-Acetamido-4-(D-alanylamino)-2,4,6-trideoxy-D-mannopyranose; 5-N-Acetyl-7-N-(D-alanyl)-legionaminic acid; CMP-5-N-acetyl-7-N-(D-alanyl)-legionaminic acid; UDP-2,4-diacetamido-2,4,6-trideoxy-beta-L-idose; UDP-2,4-diacetamido-2,4,6-trideoxy-beta-L-gulose; 2,4-Diacetamido-2,4,6-trideoxy-beta-L-gulose; 5,7-Diacetamido-3,5,7,9-tetradeoxy-L-glycero-D-galacto-non-2-ulosonic acid; CMP-5,7-diacetamido-3,5,7,9-tetradeoxy-L-glycero-D-galacto-non-2-ulosonic acid; dTDP-3-acetamido-3,6-dideoxy-alpha-D-glucose; UDP-2-acetamido-2,6-dideoxy-beta-L-mannose; UDP-2-acetamido-2,6-dideoxy-beta-L-glucose; UDP-2-acetamido-2,6-dideoxy-alpha-D-galactose; UDP-2-acetamido-2,6-dideoxy-alpha-D-glucose; UDP-2,6-dideoxy-2-acetamidino-beta-L-galactose; UDP-4-amino-4,6-dideoxy-N-acetyl-beta-L-idosamine; GDP-N-formyl-alpha-D-perosamine; UDP-2-acetamido-4-amino-2,4,6-trideoxy-D-galactose; UDP-2-acetamido-2-deoxy-L-altruronic acid

[Modules complete in this genome]
* dTDP-L-Rha biosynthesis, Glc-1P => dTDP-L-Rha (M00793)
* GDP-L-Fuc biosynthesis, GDP-Man => GDP-L-Fuc (M01016)
* GDP-D-Rha4N biosynthesis, Fru-6P => GDP-D-Rha4N (M01006)
* UDP-ManNAcA biosynthesis, UDP-GlcNAc => UDP-ManNAcA (M01014)

[Related pathways]
* Amino sugar and nucleotide sugar metabolism
